Pathway: Mismatch repair - Chlamydia pneumoniae TW-183
KEGG pathway cpt03430
Organism: Chlamydia pneumoniae TW-183 (Prokaryotes > Bacteria > Chlamydiota > Chlamydia)
The steps and any description are KEGG's general ones. This genome's genes are matched to them by orthology.
Class: Genetic Information Processing > Replication and repair

Genes
mutS (CpB0975): MutS [K03555]
mutL (CpB0841): MutL [K03572]
CpB0800: UvrD [K03657; EC 5.6.2.4]
CpB1105: exodeoxyribonuclease VII large chain [K03601; EC 3.1.11.6]
CpB1104: exodeoxyribonuclease VII small chain [K03602; EC 3.1.11.6]
recJ (CpB0585): ssDNA-specific exonuclease [K07462; EC 3.1.-.-]
CpB0398: putative ssDNA binding protein [K03111]
CpB0692: DNA-directed DNA polymerase III alpha chain [K02337; EC 2.7.7.7]
CpB0347: DNA-directed DNA polymerase III beta chain [K02338; EC 2.7.7.7]
dnaX (CpB0278): DNA-directed DNA polymerase III chain [K02343; EC 2.7.7.7]
CpB0044: DNA polymerase III (gamma and tau subunits) dnaX [K02343; EC 2.7.7.7]
CpB0395: hypothetical protein [K02340; EC 2.7.7.7]
CpB0426: DNA-directed DNA polymerase III alpha chain [K02342; EC 2.7.7.7]
CpB0681: DNA polymerase III [K02342; EC 2.7.7.7]
CpB0150: DNA ligase (NAD+) [K01972; EC 6.5.1.2]
